Cofactor and Prosthetic Group Biosynthesis in Nocardia otitidiscaviarum NBRC 14405
Subsystem of EMBL GEMs Nocardia otitidiscaviarum NBRC 14405, a genome-scale metabolic model of Nocardia otitidiscaviarum NBRC 14405. It holds 114 reactions and 114 genes.
The model file names no subsystems; reactions are grouped by the subsystem or pathway that their identifiers have in BiGG, VMH, KEGG or MetaCyc, so a group may be only a fragment of its pathway.

1. 4-amino-4-deoxychorismate synthase, EC 2.6.1.85
   Chorismate + L-Glutamine -> 4-amino-4-deoxychorismate + L-Glutamate  (cytosol)

2. 4-aminobenzoate synthase, EC 4.1.3.38
   4-amino-4-deoxychorismate -> 4-Aminobenzoate + H+ + Pyruvate  (cytosol)
   Genes: WP_029930869.1 or WP_039815018.1 or WP_039817040.1

3. Dihydropteroate synthase, EC 2.5.1.15
   4-Aminobenzoate + 6-hydroxymethyl-dihydropterin pyrophosphate -> Dihydropteroate + Diphosphate  (cytosol)
   Genes: WP_039816939.1 or WP_051036728.1

4. Dihydrofolate synthase, EC 6.3.2.17
   ATP + Dihydropteroate + L-Glutamate -> ADP + 7,8-Dihydrofolate + H+ + Phosphate  (cytosol)
   Genes: WP_051036987.1

5. Dihydrofolate reductase, EC 1.5.1.3
   7,8-Dihydrofolate + H+ + NADPH <-> NADP+ + 5,6,7,8-Tetrahydrofolate  (cytosol)
   Genes: WP_039817301.1

6. 1-deoxy-D-xylulose 5-phosphate synthase, EC 2.2.1.7
   Glyceraldehyde 3-phosphate + H+ + Pyruvate -> CO2 + 1-deoxy-D-xylulose 5-phosphate  (cytosol)
   Genes: WP_039815435.1

7. 1-deoxy-D-xylulose reductoisomerase, EC 1.1.1.267
   1-deoxy-D-xylulose 5-phosphate + H+ + NADPH -> 2-C-methyl-D-erythritol 4-phosphate + NADP+  (cytosol)
   Genes: WP_081592618.1

8. 2-C-methyl-D-erythritol 4-phosphate cytidylyltransferase, EC 2.7.7.60
   2-C-methyl-D-erythritol 4-phosphate + CTP + H+ -> 4-(cytidine 5'-diphospho)-2-C-methyl-D-erythritol + Diphosphate  (cytosol)
   Genes: WP_085996323.1

9. 4-(cytidine 5'-diphospho)-2-C-methyl-D-erythritol kinase, EC 2.7.1.148
   4-(cytidine 5'-diphospho)-2-C-methyl-D-erythritol + ATP -> 2-phospho-4-(cytidine 5'-diphospho)-2-C-methyl-D-erythritol + ADP + H+  (cytosol)
   Genes: WP_039817105.1

10. 2-C-methyl-D-erythritol 2,4-cyclodiphosphate synthase, EC 4.6.1.12
   2-phospho-4-(cytidine 5'-diphospho)-2-C-methyl-D-erythritol -> 2-C-methyl-D-erythritol 2,4-cyclodiphosphate + CMP  (cytosol)
   Genes: WP_029925249.1

11. 2C-methyl-D-erythritol 2,4 cyclodiphosphate dehydratase
   2-C-methyl-D-erythritol 2,4-cyclodiphosphate + NADH -> 1-hydroxy-2-methyl-2-(E)-butenyl 4-diphosphate + H2O + NAD+  (cytosol)
   Genes: WP_029929958.1 or WP_039815476.1

12. 1-hydroxy-2-methyl-2-(E)-butenyl 4-diphosphate reductase (dmpp), EC 1.17.1.2
   H+ + 1-hydroxy-2-methyl-2-(E)-butenyl 4-diphosphate + NADH -> Dimethylallyl diphosphate + H2O + NAD+  (cytosol)
   Genes: WP_029929006.1 or FOH10_RS02555

13. Dimethylallyltranstransferase, EC 2.5.1.1
   Dimethylallyl diphosphate + Isopentenyl diphosphate -> Geranyl diphosphate + Diphosphate  (cytosol)
   Genes: WP_039812386.1 or WP_081592352.1

14. Geranyltranstransferase, EC 2.5.1.10
   Geranyl diphosphate + Isopentenyl diphosphate -> Farnesyl diphosphate + Diphosphate  (cytosol)
   Genes: WP_029931353.1 or WP_039812386.1 or WP_063821463.1

15. Heme O synthase, EC 2.5.1.-
   Farnesyl diphosphate + H2O + Protoheme -> Heme O + Diphosphate  (cytosol)

16. Octaprenyl pyrophosphate synthase, EC 2.5.1.90
   Farnesyl diphosphate + 5 Isopentenyl diphosphate -> All-trans-Octaprenyl diphosphate + 5 Diphosphate  (cytosol)
   Genes: WP_029925955.1

17. 1,4-dihydroxy-2-naphthoate octaprenyltransferase
   1,4-Dihydroxy-2-naphthoate + All-trans-Octaprenyl diphosphate -> 2-Demethylmenaquinone 8 + CO2 + H+ + Diphosphate  (cytosol)
   Genes: WP_039817542.1

18. S-adenosylmethione:2-demethylmenaquinone methyltransferase
   2-Demethylmenaquinone 8 + S-Adenosyl-L-methionine -> S-Adenosyl-L-homocysteine + H+ + Menaquinone 8  (cytosol)
   Genes: WP_039808226.1 or WP_039815343.1

19. Isopentenyl-diphosphate D-isomerase, EC 5.3.3.2
   Isopentenyl diphosphate <-> Dimethylallyl diphosphate  (cytosol)
   Genes: WP_051037130.1 or WP_081592836.1

20. 1-hydroxy-2-methyl-2-(E)-butenyl 4-diphosphate reductase (ipdp), EC 1.17.1.2
   H+ + 1-hydroxy-2-methyl-2-(E)-butenyl 4-diphosphate + NADH -> H2O + Isopentenyl diphosphate + NAD+  (cytosol)
   Genes: WP_029929006.1 or FOH10_RS02555

21. Pyridoxine 5'-phosphate synthase
   1-deoxy-D-xylulose 5-phosphate + NAD+ + O-Phospho-4-hydroxy-L-threonine -> CO2 + H+ + 2 H2O + NADH + Pyridoxine 5'-phosphate + Phosphate  (cytosol)

22. Pyridoxine 5'-phosphate oxidase, EC 1.4.3.5
   O2 + Pyridoxine 5'-phosphate -> Hydrogen peroxide + Pyridoxal 5'-phosphate  (cytosol)
   Genes: WP_039809459.1

23. D-alanine transaminase
   D-Alanine + Pyridoxal 5'-phosphate -> Pyridoxamine 5'-phosphate + Pyruvate  (cytosol)
   Genes: WP_039817812.1

24. Hypothetical enyme, EC 3.1.3.74
   H2O + Pyridoxamine 5'-phosphate -> Phosphate + Pyridoxamine  (cytosol)
   Genes: FOH10_RS33400

25. Pyridoxamine 5'-phosphate oxidase, EC 1.4.3.5
   H2O + O2 + Pyridoxamine 5'-phosphate -> Hydrogen peroxide + Ammonium + Pyridoxal 5'-phosphate  (cytosol)
   Genes: WP_039809459.1

26. Alanine transaminase
   L-Alanine + Pyridoxal 5'-phosphate -> Pyridoxamine 5'-phosphate + Pyruvate  (cytosol)
   Genes: WP_039817812.1

27. Pyridoxal 5-phosphate phosphatase, EC 3.1.3.74
   H2O + Pyridoxal 5'-phosphate -> Phosphate + Pyridoxal  (cytosol)
   Genes: FOH10_RS30900 or FOH10_RS33400

28. Pyridoxal kinase, EC 2.7.1.35
   ATP + Pyridoxal -> ADP + H+ + Pyridoxal 5'-phosphate  (cytosol)

29. Pyridoxine 5-phosphate phosphatase, EC 3.1.3.74
   H2O + Pyridoxine 5'-phosphate -> Phosphate + Pyridoxine  (cytosol)
   Genes: FOH10_RS33400

30. Thiazole phosphate synthesis
   ATP + L-Cysteine + 1-deoxy-D-xylulose 5-phosphate + L-Tyrosine -> 4-Methyl-5-(2-phosphoethyl)-thiazole + L-Alanine + AMP + CO2 + H+ + H2O + Diphosphate + 4-Hydroxy-benzyl alcohol  (cytosol)
   Genes: WP_039817867.1 or WP_039817899.1

31. Thiamine-phosphate diphosphorylase, EC 2.5.1.3
   2-Methyl-4-amino-5-hydroxymethylpyrimidine diphosphate + 4-Methyl-5-(2-phosphoethyl)-thiazole + H+ -> Diphosphate + Thiamin monophosphate  (cytosol)
   Genes: thiE

32. Thiamine-phosphate kinase, EC 2.7.4.16
   ATP + Thiamin monophosphate -> ADP + Thiamine diphosphate  (cytosol)
   Genes: WP_039816383.1

33. 2-oxoglutarate decarboxylase, EC 4.1.1.71
   2-Oxoglutarate + H+ + Thiamine diphosphate -> CO2 + Succinate semialdehyde-thiamin diphosphate anion  (cytosol)
   Genes: menD

34. 2-succinyl-6-hydroxy-2,4-cyclohexadiene 1-carboxylate synthase
   Isochorismate + Succinate semialdehyde-thiamin diphosphate anion -> 2-Succinyl-6-hydroxy-2,4-cyclohexadiene-1-carboxylate + Pyruvate + Thiamine diphosphate  (cytosol)
   Genes: menD

35. O-succinylbenzoate-CoA synthase, EC 4.2.1.113
   2-Succinyl-6-hydroxy-2,4-cyclohexadiene-1-carboxylate -> H2O + O-Succinylbenzoate  (cytosol)
   Genes: WP_051037907.1

36. O-succinylbenzoate-CoA ligase, EC 6.2.1.26
   ATP + CoA + O-Succinylbenzoate -> AMP + Diphosphate + O-Succinylbenzoyl-CoA  (cytosol)
   Genes: WP_039807945.1 or WP_039817536.1

37. Naphthoate synthase, EC 4.1.3.36
   O-Succinylbenzoyl-CoA -> CoA + 1,4-Dihydroxy-2-naphthoate  (cytosol)
   Genes: WP_039817595.1

38. Glutamyl-tRNA synthetase, EC 6.1.1.24
   ATP + L-Glutamate + TRNA (Glu) -> AMP + L-Glutamyl-tRNA(Glu) + Diphosphate  (cytosol)
   Genes: WP_081592156.1

39. Glutamyl-tRNA reductase, EC 1.2.1.70
   L-Glutamyl-tRNA(Glu) + H+ + NADPH -> L-Glutamate 1-semialdehyde + NADP+ + TRNA (Glu)  (cytosol)
   Genes: WP_039817580.1

40. Glutamate-1-semialdehyde aminotransferase, EC 5.4.3.8
   L-Glutamate 1-semialdehyde <-> 5-Amino-4-oxopentanoate  (cytosol)
   Genes: WP_039813264.1 or WP_039817571.1

41. Porphobilinogen synthase, EC 4.2.1.24
   2 5-Amino-4-oxopentanoate -> H+ + 2 H2O + Porphobilinogen  (cytosol)
   Genes: WP_039817574.1

42. Hydroxymethylbilane synthase, EC 4.3.1.8
   H2O + 4 Porphobilinogen -> Hydroxymethylbilane + 4 Ammonium  (cytosol)
   Genes: WP_051037794.1

43. Uroporphyrinogen-III synthase, EC 4.2.1.75
   Hydroxymethylbilane -> H2O + Uroporphyrinogen III  (cytosol)
   Genes: WP_039817578.1

44. Uroporphyrinogen methyltransferase, EC 2.1.1.107
   2 S-Adenosyl-L-methionine + Uroporphyrinogen III -> 2 S-Adenosyl-L-homocysteine + Dihydrosirohydrochlorin + H+  (cytosol)
   Genes: WP_081592611.1

45. Sirohydrochlorin dehydrogenase (NAD), EC 1.3.1.76
   Dihydrosirohydrochlorin + NAD+ -> H+ + NADH + Sirohydrochlorin  (cytosol)
   Genes: WP_081592611.1

46. Sirohydrochlorin ferrochelatase, EC 4.99.1.4
   Fe2+ + Sirohydrochlorin -> 3 H+ + Siroheme  (cytosol)
   Genes: WP_081592611.1

47. SHCHD3
   Dihydrosirohydrochlorin + NAD+ -> H+ + NADH + Sirohydrochlorin 2  (cytosol)
   Genes: WP_081592611.1

48. Uroporphyrinogen decarboxylase (uroporphyrinogen III), EC 4.1.1.37
   4 H+ + Uroporphyrinogen III -> 4 CO2 + Coproporphyrinogen III  (cytosol)
   Genes: WP_039815546.1

49. Coproporphyrinogen oxidase (O2 required), EC 1.3.3.3
   Coproporphyrinogen III + 2 H+ + O2 -> 2 CO2 + 2 H2O + Protoporphyrinogen IX  (cytosol)
   Genes: WP_039819350.1

50. Protoporphyrinogen oxidase (aerobic), EC 1.3.3.4
   1.5 O2 + Protoporphyrinogen IX -> 3 H2O + Protoporphyrin  (cytosol)
   Genes: WP_039815432.1 or FOH10_RS15090 or WP_081592278.1

51. Ferrochelatase, EC 4.99.1.1
   Fe2+ + Protoporphyrin -> 2 H+ + Protoheme  (cytosol)
   Genes: WP_039814672.1

52. Protoporphyrinogen oxidase (anaerobic), EC 1.3.3.4
   3 Fumarate + Protoporphyrinogen IX -> Protoporphyrin + 3 Succinate  (cytosol)
   Genes: FOH10_RS15090

53. O-Phospho-4-hydroxy-L-threonine:2-oxoglutarate aminotransferase, EC 2.6.1.52
   L-Glutamate + 2-Oxo-3-hydroxy-4-phosphobutanoate <-> 2-Oxoglutarate + O-Phospho-4-hydroxy-L-threonine  (cytosol)
   Genes: WP_039809388.1

54. 4-Hydroxy-L-threonine synthase, EC 4.2.3.1
   H2O + O-Phospho-4-hydroxy-L-threonine -> 4-Hydroxy-L-threonine + Phosphate  (cytosol)
   Genes: WP_039810651.1

55. 4-Hydroxy-L-threonine kinase, EC 2.7.1
   4-Hydroxy-L-threonine + ATP -> ADP + H+ + O-Phospho-4-hydroxy-L-threonine  (cytosol)

56. S-adenosylmethione:2-demthylmenaquinole methyltransferase (menaquinone 8), EC 2.1.1.163
   2-Demethylmenaquinol 8 + S-Adenosyl-L-methionine -> S-Adenosyl-L-homocysteine + H+ + Menaquinol 8  (cytosol)
   Genes: WP_039814304.1 or WP_039815343.1

57. 5-amino-6-(5-phosphoribosylamino)uracil reductase, EC 1.1.1.193
   5-Amino-6-(5'-phosphoribosylamino)uracil + H+ + NADPH -> 5-Amino-6-(5'-phosphoribitylamino)uracil + NADP+  (cytosol)
   Genes: WP_039819172.1

58. Pyrimidine phosphatase, EC 3.1.3.-
   5-Amino-6-(5'-phosphoribitylamino)uracil + H2O -> 4-(1-D-Ribitylamino)-5-aminouracil + Phosphate  (cytosol)

59. Riboflavin synthase, EC 2.5.1.78
   4-(1-D-Ribitylamino)-5-aminouracil + 3,4-dihydroxy-2-butanone 4-phosphate -> 6,7-Dimethyl-8-(1-D-ribityl)lumazine + 2 H2O + Phosphate  (cytosol)
   Genes: WP_029931570.1 or (WP_039814963.1 and WP_039815148.1)

60. Riboflavin synthase, EC 2.5.1.9
   2 6,7-Dimethyl-8-(1-D-ribityl)lumazine -> 4-(1-D-Ribitylamino)-5-aminouracil + Riboflavin  (cytosol)
   Genes: WP_029931570.1 or (WP_039814963.1 and WP_039815148.1)

61. Riboflavin kinase, EC 2.7.1.26
   ATP + Riboflavin -> ADP + FMN + H+  (cytosol)
   Genes: WP_039814539.1 or WP_051037529.1

62. FMN adenylyltransferase, EC 2.7.7.2
   ATP + FMN + H+ -> FAD + Diphosphate  (cytosol)
   Genes: WP_051037529.1

63. FMN reductase, EC 1.5.1.42
   FMN + H+ + NADH -> Reduced FMN + NAD+  (cytosol)
   Genes: WP_039811310.1 or WP_039817073.1 or WP_051036801.1

64. FMN reductase, EC 1.5.1.39
   FMN + H+ + NADPH -> Reduced FMN + NADP+  (cytosol)
   Genes: WP_039817073.1 or WP_051036801.1

65. Aspartate 1-decarboxylase, EC 4.1.1.15
   L-Aspartate + H+ -> Beta-Alanine + CO2  (cytosol)
   Genes: WP_029925203.1 or WP_039810938.1

66. Pantothenate synthase, EC 6.3.2.1
   Beta-Alanine + ATP + (R)-Pantoate -> AMP + H+ + (R)-Pantothenate + Diphosphate  (cytosol)
   Genes: WP_039808951.1

67. Pantothenate kinase, EC 2.7.1.33
   ATP + (R)-Pantothenate -> D-4'-Phosphopantothenate + ADP + H+  (cytosol)
   Genes: FOH10_RS29165 or WP_029931355.1

68. Phosphopantothenate-cysteine ligase, EC 6.3.2.5
   D-4'-Phosphopantothenate + CTP + L-Cysteine -> N-((R)-4-Phosphopantothenoyl)-L-cysteine + CMP + H+ + Diphosphate  (cytosol)
   Genes: coaBC

69. Phosphopantothenoylcysteine decarboxylase, EC 4.1.1.36
   N-((R)-4-Phosphopantothenoyl)-L-cysteine + H+ -> CO2 + Pantetheine 4'-phosphate  (cytosol)
   Genes: coaBC

70. Pantetheine-phosphate adenylyltransferase, EC 2.7.7.3
   ATP + H+ + Pantetheine 4'-phosphate -> Dephospho-CoA + Diphosphate  (cytosol)
   Genes: WP_039816150.1

71. Dephospho-CoA kinase, EC 2.7.1.24
   ATP + Dephospho-CoA -> ADP + CoA + H+  (cytosol)
   Genes: WP_081592380.1

72. L-aspartate oxidase, EC 1.5.99
   L-Aspartate + Fumarate -> H+ + Iminoaspartate + Succinate  (cytosol)
   Genes: WP_039816868.1

73. Quinolinate synthase, EC 2.5.1.72
   Dihydroxyacetone phosphate + Iminoaspartate -> 2 H2O + Phosphate + Quinolinate  (cytosol)
   Genes: WP_039812587.1

74. Nicotinate-nucleotide diphosphorylase (carboxylating), EC 2.4.2.19
   2 H+ + 5-Phospho-alpha-D-ribose 1-diphosphate + Quinolinate -> CO2 + Nicotinate D-ribonucleotide + Diphosphate  (cytosol)
   Genes: nadC

75. L-aspartate oxidase, EC 1.4.3.16
   L-Aspartate + O2 -> H+ + Hydrogen peroxide + Iminoaspartate  (cytosol)
   Genes: WP_039811375.1

76. Biotin synthase (ala-L producing)
   L-Cysteine + Dethiobiotin -> L-Alanine + Biotin + 2 H+  (cytosol)
   Genes: bioB

77. Biotin synthase, EC 2.8.1.6
   Dethiobiotin + 2 Sulfur <-> Biotin + Hydrogen sulfide  (cytosol)
   Genes: bioB

78. Cobinamide adenyltransferase, EC 2.5.1.17
   ATP + Cobinamide + H+ <-> Adenosyl cobinamide + Inorganic triphosphate  (cytosol)
   Genes: WP_039816028.1

79. Cob(I)alamin adenosyltransferase, EC 2.5.1.17
   ATP + Cob(I)alamin + H+ <-> Adenosylcobalamin + Inorganic triphosphate  (cytosol)
   Genes: WP_039816028.1

80. Cobinamide adenyltransferase
   ATP + Cobinamide + H2O -> Adenosyl cobinamide + Phosphate + Diphosphate  (cytosol)

81. Cob(I)alamin adenosyltransferase, EC 2.5.1.17
   ATP + Cob(I)alamin + H2O -> Adenosylcobalamin + Phosphate + Diphosphate  (cytosol)

82. Chorismate pyruvate lyase, EC 4.1.3.40
   Chorismate -> 4-Hydroxybenzoate + Pyruvate  (cytosol)

83. 3,4-Dihydroxy-2-butanone-4-phosphate synthase, EC 4.1.99.12
   D-Ribulose 5-phosphate -> 3,4-dihydroxy-2-butanone 4-phosphate + Formate + H+  (cytosol)
   Genes: WP_039817466.1 or WP_081592476.1

84. Erythrose 4-phosphate dehydrogenase, EC 1.2.1.72
   D-Erythrose 4-phosphate + H2O + NAD+ <-> 4-Phospho-D-erythronate + 2 H+ + NADH  (cytosol)

85. Erythronate 4-phosphate (4per) dehydrogenase, EC 1.1.1.290
   4-Phospho-D-erythronate + NAD+ <-> H+ + NADH + 2-Oxo-3-hydroxy-4-phosphobutanoate  (cytosol)

86. FAD reductase, EC 1.5.1.45
   FAD + H+ + NADH -> FADH2 + NAD+  (cytosol)
   Genes: WP_039809157.1

87. GDP diphosphokinase, EC 2.7.6.5
   ATP + GDP -> AMP + H+ + Guanosine 3',5'-bis(diphosphate)  (cytosol)

88. Guanosine-3',5'-bis(diphosphate) 3'-diphosphatase, EC 3.1.7.2
   H2O + Guanosine 3',5'-bis(diphosphate) -> GDP + Diphosphate  (cytosol)
   Genes: WP_039817219.1

89. Glutathione oxidoreductase, EC 1.8.1.7
   Oxidized glutathione + H+ + NADPH <-> 2 Reduced glutathione + NADP+  (cytosol)

90. GTP cyclohydrolase I, EC 3.5.4.16
   GTP + H2O -> 2-Amino-4-hydroxy-6-(erythro-1,2,3-trihydroxypropyl)dihydropteridine triphosphate + Formate + H+  (cytosol)
   Genes: folE

91. Dihydroneopterin triphosphate pyrophosphatase, EC 3.6.1.67
   2-Amino-4-hydroxy-6-(erythro-1,2,3-trihydroxypropyl)dihydropteridine triphosphate + H2O -> Dihydroneopterin monophosphate + H+ + Diphosphate  (cytosol)
   Genes: FOH10_RS31675 or WP_039813024.1 or WP_039817231.1 or WP_051036860.1 or WP_081592813.1

92. Dihydroneopterin monophosphate dephosphorylase, EC 3.6.1.-
   Dihydroneopterin monophosphate + H2O -> Dihydroneopterin + Phosphate  (cytosol)
   Genes: WP_029932755.1 or FOH10_RS31675 or WP_039817231.1 or WP_051036860.1 or WP_081592813.1

93. Dihydroneopterin aldolase reversible, EC 4.1.2.25
   Dihydroneopterin <-> 6-hydroxymethyl dihydropterin + Glycolaldehyde  (cytosol)
   Genes: folB

94. 6-hydroxymethyl-dihydropterin pyrophosphokinase, EC 2.7.6.3
   6-hydroxymethyl dihydropterin + ATP -> 6-hydroxymethyl-dihydropterin pyrophosphate + AMP + H+  (cytosol)

95. GTP diphosphokinase, EC 2.7.6.5
   ATP + GTP -> AMP + Guanosine 3'-diphosphate 5'-triphosphate + H+  (cytosol)
   Genes: WP_039815311.1

96. Guanosine 3'-diphosphate 5'-triphosphate 3'-diphosphatase, EC 3.1.7.2
   Guanosine 3'-diphosphate 5'-triphosphate + H2O -> GTP + Diphosphate  (cytosol)
   Genes: WP_039817219.1

97. Hydroxymethylpyrimidine kinase (ATP), EC 2.7.1.49
   4-Amino-5-hydroxymethyl-2-methylpyrimidine + ATP -> 4-Amino-2-methyl-5-phosphomethylpyrimidine + ADP + H+  (cytosol)
   Genes: WP_039817852.1

98. Phosphomethylpyrimidine kinase, EC 2.7.4.7
   4-Amino-2-methyl-5-phosphomethylpyrimidine + ATP -> 2-Methyl-4-amino-5-hydroxymethylpyrimidine diphosphate + ADP  (cytosol)
   Genes: WP_039817852.1

99. Isochorismate synthase, EC 5.4.4.2
   Chorismate <-> Isochorismate  (cytosol)
   Genes: WP_039818078.1

100. Isochorismatase, EC 3.3.2.1
   H2O + Isochorismate -> 2,3-Dihydro-2,3-dihydroxybenzoate + Pyruvate  (cytosol)
   Genes: WP_039819264.1

101. 2,3-dihydro-2,3-dihydroxybenzoate dehydrogenase, EC 1.3.1.28
   2,3-Dihydro-2,3-dihydroxybenzoate + NAD+ <-> 2,3-Dihydroxybenzoate + H+ + NADH  (cytosol)
   Genes: WP_039819261.1

102. 2,3-dihydroxybenzoate adenylate synthase, EC 2.7.7.58
   2,3-Dihydroxybenzoate + ATP + H+ -> (2,3-Dihydroxybenzoyl)adenylate + Diphosphate  (cytosol)
   Genes: WP_039809775.1 or WP_039819260.1

103. Enterochelin synthase
   3 (2,3-Dihydroxybenzoyl)adenylate + 3 L-seryl-AMP -> 6 AMP + Enterochelin + 9 H+  (cytosol)
   Genes: WP_039815927.1 or WP_039816710.1

104. Enterochelin synthase
   3 (2,3-Dihydroxybenzoyl)adenylate + 3 L-seryl-AMP -> 6 AMP + Enterochelin + 6 H+  (cytosol)
   Genes: WP_039815927.1

105. 3-methyl-2-oxobutanoate hydroxymethyltransferase, EC 2.1.2.11
   3-Methyl-2-oxobutanoate + H2O + 5,10-Methylenetetrahydrofolate -> 2-Dehydropantoate + 5,6,7,8-Tetrahydrofolate  (cytosol)
   Genes: WP_039811945.1

106. 2-dehydropantoate 2-reductase, EC 1.1.1.169
   2-Dehydropantoate + H+ + NADPH -> NADP+ + (R)-Pantoate  (cytosol)
   Genes: WP_051037322.1

107. NAD diphosphatase, EC 3.6.1.9
   H2O + NAD+ -> AMP + 2 H+ + NMN  (cytosol)
   Genes: WP_039816226.1 or WP_039816528.1

108. NMN nucleosidase, EC 3.2.2.14
   H2O + NMN -> H+ + Nicotinamide + Alpha-D-Ribose 5-phosphate  (cytosol)

109. Nicotinamidase, EC 3.5.1.19
   H2O + Nicotinamide -> Nicotinate + Ammonium  (cytosol)
   Genes: FOH10_RS24830 or WP_039817148.1

110. Nicotinic acid mononucleotide pyrophosphorylase, EC 6.3.4.21
   ATP + H2O + Nicotinate + 5-Phospho-alpha-D-ribose 1-diphosphate -> ADP + Nicotinate D-ribonucleotide + Phosphate + Diphosphate  (cytosol)
   Genes: WP_039810739.1

111. NAD kinase, EC 2.7.1.23
   ATP + NAD+ -> ADP + H+ + NADP+  (cytosol)
   Genes: WP_039813041.1

112. NAD synthase (nh3), EC 6.3.1.5
   ATP + Deamino-NAD+ + Ammonium -> AMP + H+ + NAD+ + Diphosphate  (cytosol)
   Genes: WP_039816454.1 or WP_081592244.1

113. Ribosylnicotinamide kinase, EC 2.7.1.22
   ATP + N Ribosylnicotinamide C11H15N2O5 -> ADP + H+ + NMN  (cytosol)
   Genes: WP_039811378.1

114. (L-seryl)adenylate synthase
   ATP + H+ + L-Serine <-> Diphosphate + L-seryl-AMP  (cytosol)
   Genes: WP_039819252.1 or WP_051037744.1 or WP_081592562.1

Genes: WP_039810651.1, WP_029930869.1, WP_039815018.1, WP_039817040.1, WP_039817812.1, WP_039814304.1, WP_039815343.1, WP_039808226.1, WP_039819172.1, WP_029925203.1, WP_039810938.1, WP_039816868.1, WP_039811375.1, bioB, WP_039816028.1, WP_039817105.1, WP_039819350.1, WP_039817466.1, WP_081592476.1, WP_039819261.1, WP_039809775.1, WP_039819260.1, WP_039817301.1, WP_051036987.1, WP_039817542.1, folB, WP_039816939.1, WP_051036728.1, WP_039812386.1, WP_081592352.1, WP_029929006.1, FOH10_RS02555, WP_029932755.1, FOH10_RS31675, WP_039817231.1, WP_051036860.1, WP_081592813.1, WP_039813024.1, WP_081592380.1, WP_051037322.1, WP_081592618.1, WP_039815435.1, WP_039815927.1, WP_039816710.1, WP_039809157.1, WP_039814672.1, WP_051037529.1, WP_039811310.1, WP_039817073.1, WP_051036801.1, WP_039813264.1, WP_039817571.1, WP_039817219.1, WP_039817580.1, WP_081592156.1, WP_029931353.1, WP_063821463.1, folE, WP_039815311.1, WP_051037794.1, WP_039817852.1, FOH10_RS33400, WP_039818078.1, WP_039819264.1, WP_051037130.1, WP_081592836.1, WP_029929958.1, WP_039815476.1, WP_029925249.1, WP_085996323.1, WP_039811945.1, WP_039816226.1, WP_039816528.1, WP_039813041.1, WP_039816454.1, WP_081592244.1, WP_039810739.1, FOH10_RS24830, WP_039817148.1, nadC, WP_039817595.1, WP_029925955.1, WP_039809388.1, menD, WP_039808951.1, WP_039809459.1, FOH10_RS29165, WP_029931355.1, WP_039817574.1, coaBC, WP_039815432.1, FOH10_RS15090, WP_081592278.1, WP_039816150.1, FOH10_RS30900, WP_039812587.1, WP_039814539.1, WP_029931570.1, WP_039814963.1, WP_039815148.1, WP_039811378.1, WP_039819252.1, WP_051037744.1, WP_081592562.1, WP_081592611.1, WP_039807945.1, WP_039817536.1, WP_051037907.1, WP_039817867.1, WP_039817899.1, WP_039816383.1, thiE, WP_039817578.1, WP_039815546.1